One subsystem of Gut microbiome atlas model msp_0616, a genome-scale metabolic model of Prevotella buccae (metagenomic species pangenome msp_0616): 13 reactions.
The model file names no subsystems; reactions are grouped by the subsystem or pathway that their identifiers have in BiGG, VMH, KEGG or MetaCyc, so a group may be only a fragment of its pathway.

1. 2-Acetolactate pyruvate-lyase (carboxylating), EC 2.2.1.6, 4.1.3.18
   2 Pyruvate + H+ -> CO2 + ALCTT  (cytosol)

2. 2,3-Dihydroxy-3-methylbutanoate:NADP+ oxidoreductase (isomerizing), EC 1.1.1.86
   NADPH + H+ + ALCTT -> NADP + 2,3-Dihydroxy-isovalerate  (cytosol)

3. 2,3-Dihydroxy-3-methylbutanoate hydro-lyase, EC 4.2.1.9
   2,3-Dihydroxy-isovalerate -> H2O + 3-Methyl-2-oxobutanoate  (cytosol)

4. 5,10-Methylenetetrahydrofolate:3-methyl-2-oxobutanoate, EC 2.1.2.11
   H2O + 3-Methyl-2-oxobutanoate + 5-10-Methylenetetrahydrofolate <-> Tetrahydrofolate + 2-Dehydropantoate  (cytosol)

5. (R)-Pantoate:NADP+ 2-oxidoreductase, EC 1.1.1.169
   NADPH + H+ + 2-Dehydropantoate -> NADP + Pantoate  (cytosol)

6. ATP:pantothenate 4'-phosphotransferase, EC 2.7.1.33, 2.7.1.34
   ATP + Pantetheine -> ADP + Phosphopantetheine  (cytosol)

7. ATP:pantetheine-4'-phosphate adenylyltransferase, EC 2.7.7.3
   ATP + Phosphopantetheine <-> PPi + Dephospho-CoA  (cytosol)

8. ATP:dephospho-CoA 3'-phosphotransferase, EC 2.7.1.24
   ATP + Dephospho-CoA -> ADP + CoA  (cytosol)

9. Dephospho-CoA nucleotidohydrolase, EC 3.6.1.9
   H2O + Dephospho-CoA -> AMP + Phosphopantetheine  (cytosol)

10. ATP:pantothenate 4'-phosphotransferase, EC 2.7.1.33
   ATP + N-Pantothenoylcysteine <-> ADP + (R)-4'-Phosphopantothenoyl-L-cysteine  (cytosol)

11. N-[(R)-4'-Phosphopantothenoyl]-L-cysteine carboxy-lyase, EC 4.1.1.36
   H+ + (R)-4'-Phosphopantothenoyl-L-cysteine -> CO2 + Phosphopantetheine  (cytosol)

12. ATP:pantothenate 4'-phosphotransferase, EC 2.7.1.33
   ATP + PAN -> ADP + 4-phosphopantothenate  (cytosol)

13. phosphopantothenate-cysteine ligase, EC 6.3.2.5
   CTP + L-Cysteine + 4-phosphopantothenate -> PPi + CMP + (R)-4'-Phosphopantothenoyl-L-cysteine  (cytosol)

Subsystem: Pantothenate and CoA biosynthesis